Organism: Nonomuraea turkmeniaca. Proteins placed by automatic annotation (unreviewed entries).

Member: glycine hydroxymethyltransferase (EC 2.1.2.1). Genes: glyA (ETD86_40735, A0A5S4F2W1), glyA (ETD86_14065, A0A5S4FMA6)
  (6R)-5,10-methylene-5,6,7,8-tetrahydrofolate + glycine + H2O = (6S)-5,6,7,8-tetrahydrofolate + L-serine [RHEA:15481]
Member: methylenetetrahydrofolate reductase (NADH) (EC 1.5.1.54); methylenetetrahydrofolate reductase [NAD(P)H] (EC 1.5.1.20). Genes: metF (ETD86_42405, A0A5S4F0Y7)
  (6S)-5-methyl-5,6,7,8-tetrahydrofolate + NAD(+) = (6R)-5,10-methylene-5,6,7,8-tetrahydrofolate + NADH + H(+) [RHEA:19821]
Member: methenyltetrahydrofolate cyclohydrolase (EC 3.5.4.9); methylenetetrahydrofolate dehydrogenase (NADP(+)) (EC 1.5.1.5). Genes: folD (ETD86_41155, A0A5S4F2C0), folD (ETD86_19430, A0A5S4FJH5)
  (6R)-5,10-methenyltetrahydrofolate + H2O = (6R)-10-formyltetrahydrofolate + H(+) [RHEA:23700]
  (6R)-5,10-methylene-5,6,7,8-tetrahydrofolate + NADP(+) = (6R)-5,10-methenyltetrahydrofolate + NADPH [RHEA:22812]
Other members. Genes: ETD86_25790 (A0A5S4FCW5)

Pathway: tetrahydrofolate interconversion (one-carbon metabolism) in Nonomuraea turkmeniaca.
